Citric Acid Cycle in Levilinea saccharolytica KIBI 1
Subsystem of EMBL GEMs Levilinea saccharolytica KIBI 1, a genome-scale metabolic model of Levilinea saccharolytica KIBI 1. It holds 6 reactions and 8 genes.
The model file names no subsystems; reactions are grouped by the subsystem or pathway that their identifiers have in BiGG, VMH, KEGG or MetaCyc, so a group may be only a fragment of its pathway.

1. Oxoglutarate dehydrogenase (dihydrolipoamide S-succinyltransferase) (AKGDb), EC 2.3.1.61
   CoA + S Succinyldihydrolipoamide -> Succinyl-CoA + Dihydrolipoamide  (cytosol)
   Genes: WP_062416943.1

2. Succinyl-CoA synthetase (ADP-forming) (SUCOAS), EC 6.2.1.5
   ATP + CoA + Succinate <-> ADP + Phosphate + Succinyl-CoA  (cytosol)
   Genes: WP_062418160.1 and WP_062418161.1

3. Fumarate reductase (FRD2)
   Fumarate + Menaquinol 8 -> Menaquinone 8 + Succinate  (cytosol)
   Genes: WP_062417736.1 and WP_062417737.1 and WP_062417738.1 and WP_062417739.1

4. Fumarate reductase (FRD3), EC 1.3.99.1
   2-Demethylmenaquinol 8 + Fumarate -> 2-Demethylmenaquinone 8 + Succinate  (cytosol)
   Genes: WP_062417736.1 and WP_062417737.1 and WP_062417738.1 and WP_062417739.1

5. Malate dehydrogenase (MDH), EC 1.1.1.37
   L-Malate + NAD+ <-> H+ + NADH + Oxaloacetate  (cytosol)
   Genes: WP_062417900.1

6. Succinate dehydrogenase (SUCD1), EC 1.3.5.1
   FADH2 + Fumarate -> FAD + Succinate  (cytosol)
   Genes: WP_062417736.1 and WP_062417737.1 and WP_062417738.1 and WP_062417739.1